# Starch and sucrose metabolism - Pectobacterium versatile
KEGG pathway pvz00500
Organism: Pectobacterium versatile (Prokaryotes > Bacteria > Enterobacteria > Pectobacterium)
The steps and any description are KEGG's general ones. This genome's genes are matched to them by orthology.
Class: Metabolism > Carbohydrate metabolism

## Glycogen biosynthesis, glucose-1P => glycogen/starch (module M00854, complete in this genome)
(1) D-Glucose 1-phosphate => UDP-glucose. UTP + D-Glucose 1-phosphate <=> Diphosphate + UDP-glucose (R00289, EC 2.7.7.9). Catalysed by UTP--glucose-1-phosphate uridylyltransferase: galF (OA04_15190), galU (OA04_22780).
(2) UDP-glucose => Amylose. Reaction R00292. No gene is listed for this step.
(3) From the substrate of step 1: D-Glucose 1-phosphate => ADP-glucose. ATP + D-Glucose 1-phosphate <=> Diphosphate + ADP-glucose (R00948, EC 2.7.7.27). Catalysed by glucose-1-phosphate adenylyltransferase: glgC (OA04_42060).
(4) ADP-glucose => Amylose. ADP-glucose + Amylose <=> ADP + Amylose (R02421, EC 2.4.1.21). Catalysed by starch synthase: glgA (OA04_42050).
(5) Amylose <=> Starch (R02110, EC 2.4.1.18). Catalysed by 1,4-alpha-glucan branching enzyme: glgB (OA04_42080).

## Glycogen degradation, glycogen => glucose-6P (module M00855, complete in this genome)
(1) Starch => D-Glucose 1-phosphate. Starch + Orthophosphate <=> Amylose + D-Glucose 1-phosphate (R02111, EC 2.4.1.1). Catalysed by glycogen phosphorylase: malP (OA04_41930), glgP (OA04_42040); 4-alpha-glucanotransferase: malQ (OA04_41920); glycogen debranching enzyme: glgX (OA04_42070).
(2) D-Glucose 1-phosphate <=> D-Glucose 6-phosphate (R08639, EC 5.4.2.2). Catalysed by phosphoglucomutase: pgm (OA04_14130).

## Further reactions
D-Glucose => D-Glucose 6-phosphate. ATP + D-Glucose <=> ADP + D-Glucose 6-phosphate (R00299, EC 2.7.1.2). Catalysed by glucokinase: glk (OA04_14820).
D-Glucose 6-phosphate <=> D-Fructose 6-phosphate (R00771, EC 5.3.1.9). Catalysed by glucose-6-phosphate isomerase: pgi (OA04_40230).
alpha,alpha'-Trehalose 6-phosphate => D-Glucose + D-Glucose 6-phosphate. H2O + alpha,alpha'-Trehalose 6-phosphate <=> D-Glucose + D-Glucose 6-phosphate (R00837, EC 3.2.1.122, 3.2.1.93). Catalysed by trehalose-6-phosphate hydrolase: treC (OA04_30080); maltose-6'-phosphate glucosidase: aglB (OA04_33060).
alpha,alpha-Trehalose => alpha,alpha'-Trehalose 6-phosphate. alpha,alpha-Trehalose + Protein N(pi)-phospho-L-histidine <=> alpha,alpha'-Trehalose 6-phosphate + Protein histidine (R02780, EC 2.7.1.201). Catalysed by sugar PTS system EIIA component: crr (OA04_08930); trehalose PTS system EIIBC or EIIBCA component: treB (OA04_30070).
Cellobiose => D-Glucose. Cellobiose + H2O <=> 2 D-Glucose (R00306, EC 3.2.1.21). Catalysed by beta-glucosidase: bglX (OA04_27140).
Cellobiose => 6-Phospho-beta-D-glucosyl-(1,4)-D-glucose. Protein N(pi)-phospho-L-histidine + Cellobiose <=> Protein histidine + 6-Phospho-beta-D-glucosyl-(1,4)-D-glucose (R11172, EC 2.7.1.205). Catalysed by cellobiose PTS system EIIA component: OA04_24390, OA04_31310, celA (OA04_37360), bglI (OA04_45160); cellobiose PTS system EIIB component: OA04_35210, celB (OA04_37330), celE (OA04_45000), bglE (OA04_45180); cellobiose PTS system EIIC component: OA04_24380, celC (OA04_37350), celF (OA04_44990), bglF (OA04_45170).
6-Phospho-beta-D-glucosyl-(1,4)-D-glucose => D-Glucose 6-phosphate + D-Glucose. 6-Phospho-beta-D-glucosyl-(1,4)-D-glucose + H2O <=> D-Glucose + D-Glucose 6-phosphate (R00839, EC 3.2.1.86). Catalysed by 6-phospho-beta-glucosidase: OA04_06340, bglD (OA04_08620), bglY (OA04_15270), OA04_15490, arbB (OA04_18110), ascB (OA04_21390), OA04_28120, celH (OA04_37340), celG (OA04_44980), bglA (OA04_45150).
Cellulose => Cellodextrin. Cellulose + H2O <=> Cellulose + Cellodextrin (R11307, EC 3.2.1.4). Catalysed by endoglucanase: celV (OA04_19270).
Cellodextrin => Cellobiose + D-Glucose. Cellodextrin + (n-2) H2O <=> (n-2) D-Glucose + Cellobiose (R02887, EC 3.2.1.21). Catalysed by beta-glucosidase: bglX.
Cellodextrin <=> Cellobiose (R11308, EC 3.2.1.4). Catalysed by endoglucanase: celV.
Maltose => D-Glucose. Maltose + H2O <=> 2 D-Glucose (R00028, EC 3.2.1.20). Catalysed by alpha-glucosidase: lfaA (OA04_19140).
Maltose => Maltose 6'-phosphate. Protein N(pi)-phospho-L-histidine + Maltose <=> Protein histidine + Maltose 6'-phosphate (R04111, EC 2.7.1.208). Catalysed by sugar PTS system EIIA component: crr; maltose/glucose PTS system EIICB component: aglA (OA04_33050).
Maltose 6'-phosphate => D-Glucose + D-Glucose 6-phosphate. H2O + Maltose 6'-phosphate <=> D-Glucose + D-Glucose 6-phosphate (R00838, EC 3.2.1.122). Catalysed by maltose-6'-phosphate glucosidase: aglB.
Maltose => D-Glucose + Amylose. Amylose + n D-Glucose <=> n Maltose (R05196, EC 2.4.1.25). Catalysed by 4-alpha-glucanotransferase: malQ.
Sucrose => D-Glucose + D-Fructose. Sucrose + H2O <=> D-Fructose + D-Glucose (R00801, EC 3.2.1.20, 3.2.1.26). Catalysed by alpha-glucosidase: lfaA; beta-fructofuranosidase: scrB (OA04_04030).
D-Fructose => D-Fructose 6-phosphate. ATP + D-Fructose <=> ADP + D-Fructose 6-phosphate (R00760, EC 2.7.1.4). Catalysed by fructokinase: scrK (OA04_04060), mak (OA04_11520).
Sucrose => Sucrose 6-phosphate. Sucrose + Protein N(pi)-phospho-L-histidine <=> Sucrose 6-phosphate + Protein histidine (R00811, EC 2.7.1.211). Catalysed by sucrose PTS system EIIBCA or EIIBC component: scrA (OA04_04040).
Sucrose 6-phosphate => D-Fructose + D-Glucose 6-phosphate. Sucrose 6-phosphate + H2O <=> D-Fructose + D-Glucose 6-phosphate (R03921, EC 3.2.1.26). Catalysed by beta-fructofuranosidase: scrB.
UDP-glucose => Cellulose. UDP-glucose + Cellulose <=> UDP + Cellulose (R02889, EC 2.4.1.12). Catalysed by cellulose synthase (UDP-forming): bcsA (OA04_44520).
beta-D-Glucoside => D-Glucose. beta-D-Glucoside + H2O <=> D-Glucose + ROH (R03527, EC 3.2.1.21). Catalysed by beta-glucosidase: bglX.

## Modules complete in this genome
Glycogen degradation, glycogen => glucose-6P (M00855)
Glycogen biosynthesis, glucose-1P => glycogen/starch (M00854)
